L-isoleucine biosynthesis in Rickettsia rickettsii str. Iowa

Class: Amino-acid biosynthesis. Proteins placed by automatic annotation (unreviewed entries).

Sub-pathway: L-isoleucine from 2-oxobutanoate
Step 4 of 4: branched-chain-amino-acid transaminase (EC 2.6.1.42). Genes: ilvE (RrIowa_0708, B0BXJ0)
  L-valine + 2-oxoglutarate = 3-methyl-2-oxobutanoate + L-glutamate [RHEA:24813]
  L-isoleucine + 2-oxoglutarate = (S)-3-methyl-2-oxopentanoate + L-glutamate [RHEA:24801]
  L-leucine + 2-oxoglutarate = 4-methyl-2-oxopentanoate + L-glutamate [RHEA:18321]
